Secondary metabolism > terpenoids > carotenoid biosynthesis > xanthophylls > carotenoid hydroxylase activities
Ananas comosus, MapMan bin assignment (PLAZA 5.0)

Identifier: 9.1.6.2.1
Parent bin: Secondary metabolism > terpenoids > carotenoid biosynthesis > xanthophylls
Child terms with annotated genes: Secondary metabolism > terpenoids > carotenoid biosynthesis > xanthophylls > carotenoid hydroxylase activities > carotenoid beta-ring hydroxylase (BCH) (1); Secondary metabolism > terpenoids > carotenoid biosynthesis > xanthophylls > carotenoid hydroxylase activities > carotenoid epsilon-ring hydroxylase (LUT1) (1); Secondary metabolism > terpenoids > carotenoid biosynthesis > xanthophylls > carotenoid hydroxylase activities > carotenoid hydroxylase (1)

Secondary metabolism > terpenoids > carotenoid biosynthesis > xanthophylls > carotenoid hydroxylase activities > carotenoid beta-ring hydroxylase (BCH) (1):
Aco016606

Secondary metabolism > terpenoids > carotenoid biosynthesis > xanthophylls > carotenoid hydroxylase activities > carotenoid epsilon-ring hydroxylase (LUT1) (1):
Aco011766

Secondary metabolism > terpenoids > carotenoid biosynthesis > xanthophylls > carotenoid hydroxylase activities > carotenoid hydroxylase (1):
- Aco006598
